Pathway: Other glycan degradation - Avibacterium volantium
KEGG pathway avt00511
Organism: Avibacterium volantium (Prokaryotes > Bacteria > other Gammaproteobacteria > Avibacterium)
Genes are placed on KEGG's reference pathway by orthology. The organism may not use every step.
Class: Metabolism > Glycan biosynthesis and metabolism

[Genes]
nanA_2 (NCTC3438_00966): Sialidase A precursor [K01186; EC 3.2.1.18]
ebgA (NCTC3438_00249): Evolved beta-galactosidase subunit alpha [K01190; EC 3.2.1.23]
